# Multi-process regulation > Programmed Cell Death (PCD) system > vacuole-mediated cell death

Organism: Malus domestica
Source: MapMan bin assignment (PLAZA 5.0)

Multi-process regulation > Programmed Cell Death (PCD) system > vacuole-mediated cell death > cysteine proteinase (VPE) (12):
MD01G1088200, MD04G1082300, MD09G1167100, MD14G1092500, MD04G1024500, MD04G1025200, MD04G1024700, MD17G1264800, MD04G1024300, MD08G1073500, MD04G1024900, MD04G1025000

Multi-process regulation > Programmed Cell Death (PCD) system > vacuole-mediated cell death > metacaspase-like regulator (MCP1) (10):
MD01G1173500 MD02G1221900 MD05G1043500 MD05G1043900 MD05G1044000 MD07G1094600 MD07G1240400 MD10G1050900 MD10G1051100 MD10G1051200

Multi-process regulation > Programmed Cell Death (PCD) system > vacuole-mediated cell death > metacaspase-like regulator (MCP2) (1):
MD10G1218100

Multi-process regulation > Programmed Cell Death (PCD) system > vacuole-mediated cell death > cysteine protease (XCP) (3):
- MD05G1141100
- MD10G1142500
- MD11G1242400

Identifier: 27.2.4
Parent bin: Multi-process regulation > Programmed Cell Death (PCD) system
Child terms with annotated genes: Multi-process regulation > Programmed Cell Death (PCD) system > vacuole-mediated cell death > cysteine proteinase (VPE) (12); Multi-process regulation > Programmed Cell Death (PCD) system > vacuole-mediated cell death > metacaspase-like regulator (MCP1) (10); Multi-process regulation > Programmed Cell Death (PCD) system > vacuole-mediated cell death > metacaspase-like regulator (MCP2) (1); Multi-process regulation > Programmed Cell Death (PCD) system > vacuole-mediated cell death > cysteine protease (XCP) (3)
